Pentose and glucuronate interconversion in Salipiger bermudensis HTCC2601

Class: Carbohydrate metabolism. Proteins placed by automatic annotation (unreviewed entries).

Member: mannonate dehydratase (EC 4.2.1.8). Genes: uxuA (R2601_00990, Q0FUW0)
  D-mannonate = 2-dehydro-3-deoxy-D-gluconate + H2O [RHEA:20097]
